MapMan bin: Lipid metabolism > phytosterol biosynthesis > phytosterol homeostasis > regulatory protein (HISE1)
Species: Lactuca sativa
Database: MapMan bin assignment (PLAZA 5.0)
Identifier: 5.5.5.1
Parent bin: Lipid metabolism > phytosterol biosynthesis > phytosterol homeostasis

Genes assigned to this bin (1):
- Lsat_1_v5_gn_5_71601
